Clusters of the STRING functional association network
Organism: Bacillus atrophaeus

Mixed, incl. Putative FMN-binding domain, and Diamine N-acetyltransferase activity: AJF87101.1, AJF87102.1, AJF87104.1, AJF87105.1, AJF87627.1, AJF87628.1, paiA, paiB
Mixed, incl. Aminotransferase class I and II, and Phenazine biosynthesis-like protein: AJF84395.1, AJF87472.1, AJF87630.1, AJF87631.1, AJF87633.1, AJF87634.1, AJF87635.1
ParB-like nuclease domain, and This domain directs oriented DNA translocation and forms a winged helix structure. Mutated proteins with substitutions in the FtsK gamma DNA-recognition helix are impaired in DNA binding.: ftsK, sftA, spo0J, soj, noc
Mixed, incl. Response to amino acid, and Lactone catabolic process: AJF84169.1, AJF84170.1, cwlA-3, AJF86327.1, AJF87539.1, AJF87540.1, AJF87541.1, lrpC, AJF87648.1, AJF87649.1, AJF87651.1, AJF87652.1, AJF87653.1
Mixed, incl. Hypoxanthine catabolic process, and Phenazine biosynthesis-like protein: AJF84169.1, AJF84170.1, cwlA-3, AJF86327.1, AJF87648.1, AJF87649.1
Mixed, incl. Alpha/beta hydrolase fold, and Alkaloid catabolic process: AJF84396.1, AJF84397.1, AJF84398.1, AJF85263.1, AJF87734.1, AJF85601.1, AJF87751.1, FxsA, AJF86047.1, AJF86059.1, AJF87767.1, AJF86060.1, AJF86061.1, AJF86225.1, AJF86226.1, AJF86227.1, AJF86917.1, AJF86918.1, AJF87837.1, AJF87657.1
Mixed, incl. Alkaloid catabolic process, and Beta-lactamase activity: AJF84396.1, AJF84397.1, AJF84398.1, AJF85263.1, AJF87734.1, AJF85601.1, AJF87751.1, FxsA, AJF86047.1, AJF86059.1, AJF87767.1, AJF86060.1, AJF86061.1, AJF87837.1, AJF87657.1
Beta-lactamase activity, and Serine aminopeptidase, S33: AJF85263.1, AJF87734.1, AJF85601.1, AJF87751.1, AJF87837.1, AJF87657.1
Alkaloid catabolic process, and Uracil catabolic process: FxsA, AJF86047.1, AJF86059.1, AJF87767.1, AJF86060.1, AJF86061.1
Mixed, incl. Organophosphate ester transport, and Beta-eliminating lyase: AJF86225.1, AJF86226.1, AJF86227.1, AJF86917.1, AJF86918.1
Mixed, incl. Small Multidrug Resistance protein, and Protein carboxylation: AJF84591.1, AJF84592.1, AJF84593.1, AJF84594.1, AJF84595.1, AJF84596.1, AJF84597.1, ykkC, ykkD, AJF87090.1
Mixed, incl. Protein carboxylation, and Protein of unknown function (DUF664): AJF84593.1, AJF84594.1, AJF84595.1, AJF84596.1, AJF84597.1
Mixed, incl. Symporter activity, and Amino acid permease: AJF83994.1, AJF83995.1, sapB, putP, AJF84079.1, AJF84260.1, AJF84261.1, nhaC, AJF84285.1, AJF84359.1, AJF84360.1, AJF84491.1, steT, AJF84821.1, AJF85032.1, agcS-2, AJF85287.1, AJF85288.1, AJF85309.1, AJF85310.1, kra2, AJF86403.1, azoR2, AJF86428.1, AJF86429.1, AJF86430.1, AJF86431.1, AJF86432.1, yveA, AJF86796.1, AJF86899.1, AJF87091.1, AJF87107.1, AJF87291.1, AJF87324.1, AJF87329.1, malL, AJF87415.1, AJF87416.1, AJF87417.1, putP-2, AJF87641.1, AJF87642.1
Mixed, incl. Amino acid permease, and Protein of unknown function (DUF3311): AJF83994.1, AJF83995.1, AJF84079.1, AJF84260.1, AJF84261.1, AJF84359.1, AJF84360.1, steT, AJF85309.1, AJF85310.1, kra2, AJF86403.1, azoR2, AJF86428.1, AJF86429.1, AJF86430.1, AJF86431.1, AJF86432.1, yveA, AJF86796.1, AJF86899.1, AJF87091.1, AJF87107.1, AJF87324.1, AJF87329.1, malL, AJF87641.1, AJF87642.1
Mixed, incl. Amino acid permease, and Protein of unknown function (DUF3311): AJF83994.1, AJF83995.1, AJF84079.1, AJF84260.1, AJF84261.1, AJF84359.1, AJF84360.1, steT, AJF85309.1, AJF85310.1, kra2, AJF86403.1, yveA, AJF86796.1, AJF86899.1, AJF87091.1, AJF87107.1, AJF87324.1, AJF87329.1, malL, AJF87641.1, AJF87642.1
Mixed, incl. Protein of unknown function (DUF3311), and Sodium:solute symporter family: AJF84079.1, AJF84359.1, AJF84360.1, AJF85309.1, AJF85310.1, yveA, AJF86899.1, AJF87091.1, AJF87107.1, AJF87324.1, AJF87641.1, AJF87642.1
Protein of unknown function (DUF3311), and Sodium:solute symporter family: AJF84359.1, AJF84360.1, AJF85309.1, AJF85310.1, AJF87641.1, AJF87642.1
Amino acid permease, and Amylase activity: AJF83994.1, AJF83995.1, AJF84260.1, AJF84261.1, steT, kra2, AJF86403.1, AJF86796.1, AJF87329.1, malL
Amylase activity, and Amino acid permease: steT, kra2, AJF86403.1, AJF87329.1, malL
Mixed, incl. Small Multidrug Resistance protein, and Bacterial regulatory proteins, tetR family: AJF86428.1, AJF86429.1, AJF86430.1, AJF86431.1, AJF86432.1
Mixed, incl. Sodium ion transport, and MgtC family: sapB, putP, nhaC, AJF84285.1, AJF84491.1, AJF84821.1, AJF85032.1, agcS-2, AJF85287.1, AJF85288.1, AJF87291.1, AJF87415.1, AJF87416.1, AJF87417.1, putP-2
Mixed, incl. Sodium Bile acid symporter family, and Sodium:neurotransmitter symporter family: AJF84491.1, AJF84821.1, AJF85287.1, AJF85288.1, AJF87291.1, AJF87415.1, AJF87416.1, AJF87417.1
Amino acid:cation symporter activity, and Na+/H+ antiporter family: sapB, putP, nhaC, AJF84285.1, AJF85032.1, agcS-2, putP-2
Mixed, incl. Suppression of phagosomal maturation, and Urease activity: pbuE, AJF84163.1, AJF85816.1, AJF86195.1, AJF86308.1, AJF86362.1, AJF86363.1, AJF86565.1, AJF86566.1, AJF86567.1, AJF86568.1, AJF86569.1, AJF86570.1, AJF86686.1, AJF86687.1, AJF87810.1, AJF86689.1, AJF87811.1, amt, AJF86691.1, ureC, ureB, ureA, AJF87818.1, AJF86806.1, AJF87386.1, AJF87387.1, AJF87503.1, AJF87504.1, AJF87643.1, AJF87644.1, AJF87658.1, AJF87659.1
Mixed, incl. Suppression of phagosomal maturation, and Urease activity: pbuE, AJF84163.1, AJF85816.1, AJF86195.1, AJF86308.1, AJF86362.1, AJF86363.1, AJF86686.1, AJF86687.1, AJF87810.1, AJF86689.1, AJF87811.1, amt, AJF86691.1, ureC, ureB, ureA, AJF87818.1, AJF86806.1, AJF87386.1, AJF87387.1, AJF87503.1, AJF87504.1, AJF87643.1, AJF87644.1, AJF87658.1, AJF87659.1
Suppression of phagosomal maturation, and MMPL family: pbuE, AJF84163.1, AJF85816.1, AJF86195.1, AJF86308.1, AJF86362.1, AJF86363.1, AJF86686.1, AJF86687.1, AJF87818.1, AJF86806.1, AJF87386.1, AJF87387.1, AJF87503.1, AJF87504.1, AJF87643.1, AJF87644.1, AJF87658.1, AJF87659.1
Suppression of phagosomal maturation, and MMPL family: AJF84163.1, AJF85816.1, AJF86195.1, AJF86362.1, AJF86363.1, AJF87818.1, AJF86806.1, AJF87386.1, AJF87387.1, AJF87503.1, AJF87504.1, AJF87643.1, AJF87644.1
Mixed, incl. Xenobiotic export from cell, and Fungal trichothecene efflux pump (TRI12): AJF84163.1, AJF86195.1, AJF86362.1, AJF86363.1, AJF87818.1, AJF86806.1
Mixed, incl. MMPL family, and Bacterial regulatory proteins, tetR family: AJF85816.1, AJF87503.1, AJF87504.1, AJF87643.1, AJF87644.1
Mixed, incl. Xenobiotic export from cell, and Uncharacterised MFS-type transporter YbfB: pbuE, AJF86308.1, AJF86686.1, AJF86687.1, AJF87658.1, AJF87659.1
Mixed, incl. Ether hydrolase activity, and Regulation of nitrogen utilization: AJF87810.1, AJF86689.1, AJF87811.1, amt, AJF86691.1
Base-excision repair, and Response to cold: AJF84133.1, mutY, nth, nfo, cshB, xth
Mixed, incl. Lactonase, 7-bladed beta-propeller, and PEP-utilising enzyme, mobile domain: AJF86566.1, AJF86567.1, AJF86568.1, AJF86569.1, AJF86570.1
Mixed, incl. Helix_turn_helix multiple antibiotic resistance protein, and Glyoxalase/Bleomycin resistance protein/Dioxygenase superfamily: rsiV, sigV, AJF83959.1, AJF83960.1, AJF83961.1, AJF84111.1, catE, AJF84164.1, AJF84574.1, AJF84626.1, AJF84661.1, AJF85305.1, AJF85306.1, AJF85307.1, AJF85308.1, AJF85345.1, AJF85944.1, AJF86062.1, AJF86063.1, AJF86064.1, AJF86065.1, AJF86066.1, ywrO, AJF86651.1, AJF86794.1, AJF86795.1, AJF86874.1
Helix_turn_helix multiple antibiotic resistance protein, and Protein of unknown function (DUF3298): rsiV, sigV, AJF83959.1, AJF83960.1, AJF83961.1, AJF84164.1, AJF84626.1, AJF84661.1, AJF85345.1, AJF85944.1, AJF86062.1, AJF86063.1, AJF86064.1, AJF86795.1, AJF86874.1
Helix_turn_helix multiple antibiotic resistance protein: AJF84164.1, AJF84626.1, AJF84661.1, AJF85345.1, AJF85944.1, AJF86795.1, AJF86874.1
Mixed, incl. Protein of unknown function (DUF3298), and Nitroreductase family: rsiV, sigV, AJF83959.1, AJF83960.1, AJF83961.1
Mixed, incl. Glyoxalase/Bleomycin resistance protein/Dioxygenase superfamily, and Dienelactone hydrolase family: AJF84111.1, catE, AJF84574.1, AJF85305.1, AJF85306.1, AJF85307.1, AJF85308.1, AJF86065.1, AJF86066.1, ywrO, AJF86651.1, AJF86794.1
Dienelactone hydrolase family, and Glyoxalase/Bleomycin resistance protein/Dioxygenase superfamily: AJF84574.1, AJF85307.1, AJF85308.1, AJF86065.1, AJF86066.1
Mixed, incl. Phosphate transporter family, and Alkaline phosphatase activity: spoIISB, spoIISA, AJF84571.1, AJF84572.1, AJF85117.1
